Glutathione metabolism in Bradyrhizobium forestalis

Class: Sulfur metabolism. Proteins placed by automatic annotation (unreviewed entries).

Member: gamma-glutamyltransferase (EC 2.3.2.2); glutathione gamma-glutamate hydrolase (EC 3.4.19.13). Genes: ggt (CVM73_17625, A0A2M8R7V2)
  an N-terminal (5-L-glutamyl)-[peptide] + an alpha-amino acid = 5-L-glutamyl amino acid + an N-terminal L-alpha-aminoacyl-[peptide] [RHEA:23904]
  an S-substituted glutathione + H2O = an S-substituted L-cysteinylglycine + L-glutamate [RHEA:59468]
  glutathione + H2O = L-cysteinylglycine + L-glutamate [RHEA:28807]
Member: glutathione gamma-glutamate hydrolase (EC 3.4.19.13); gamma-glutamyltransferase (EC 2.3.2.2). Genes: ggt (CVM73_09125, A0A2M8RD05)
  glutathione + H2O = L-cysteinylglycine + L-glutamate [RHEA:28807]
  an N-terminal (5-L-glutamyl)-[peptide] + an alpha-amino acid = 5-L-glutamyl amino acid + an N-terminal L-alpha-aminoacyl-[peptide] [RHEA:23904]
  an S-substituted glutathione + H2O = an S-substituted L-cysteinylglycine + L-glutamate [RHEA:59468]
